NAD(+) biosynthesis in Pleionea mediterranea

Class: Cofactor biosynthesis. Proteins placed by automatic annotation (unreviewed entries).

Sub-pathway: iminoaspartate from L-aspartate (oxidase route)
Step 1 of 1: L-aspartate oxidase (EC 1.4.3.16). Genes: C8D97_101314 (A0A316G3H2)
  L-aspartate + O2 = iminosuccinate + H2O2 [RHEA:25876]

Sub-pathway: nicotinate D-ribonucleotide from nicotinate
Step 1 of 1: nicotinate phosphoribosyltransferase (EC 6.3.4.21). Genes: pncB (C8D97_10729, A0A316FLU8)
  5-phospho-alpha-D-ribose 1-diphosphate + nicotinate + ATP + H2O = nicotinate beta-D-ribonucleotide + ADP + phosphate + diphosphate [RHEA:36163]

Sub-pathway: quinolinate from L-kynurenine
Step 1 of 3: kynurenine 3-monooxygenase (EC 1.14.13.9). Genes: kmo (C8D97_11431, A0A316FAP3)
  L-kynurenine + NADPH + O2 + H(+) = 3-hydroxy-L-kynurenine + NADP(+) + H2O [RHEA:20545]
Step 2 of 3: kynureninase (EC 3.7.1.3). Genes: kynU (C8D97_102254, A0A316FYT3)
  L-kynurenine + H2O = anthranilate + L-alanine + H(+) [RHEA:16813]
  3-hydroxy-L-kynurenine + H2O = 3-hydroxyanthranilate + L-alanine + H(+) [RHEA:25143]
Step 2 of 3: kynureninase (EC 3.7.1.3). Genes: kynU (C8D97_11432, A0A316FCZ3)
  3-hydroxy-L-kynurenine + H2O = 3-hydroxyanthranilate + L-alanine + H(+) [RHEA:25143]
  L-kynurenine + H2O = anthranilate + L-alanine + H(+) [RHEA:16813]
Step 3 of 3: 3-hydroxyanthranilate 3,4-dioxygenase (EC 1.13.11.6). Genes: nbaC (C8D97_11434, A0A316FVD3)
  3-hydroxyanthranilate + O2 = (2Z,4Z)-2-amino-3-carboxymuconate 6-semialdehyde [RHEA:17953]

Sub-pathway: nicotinate D-ribonucleotide from quinolinate
Step 1 of 1: nicotinate-nucleotide diphosphorylase (carboxylating) (EC 2.4.2.19). Genes: C8D97_101250 (A0A316G156)
  nicotinate beta-D-ribonucleotide + CO2 + diphosphate = quinolinate + 5-phospho-alpha-D-ribose 1-diphosphate + 2 H(+) [RHEA:12733]

Sub-pathway: deamido-NAD(+) from nicotinate D-ribonucleotide
Step 1 of 1: nicotinate-nucleotide adenylyltransferase (EC 2.7.7.18). Genes: C8D97_10727 (A0A316FQ71), nadD (C8D97_105302, A0A316FV96)
  nicotinate beta-D-ribonucleotide + ATP + H(+) = deamido-NAD(+) + diphosphate [RHEA:22860]

Sub-pathway: NAD(+) from deamido-NAD(+) (ammonia route)
Step 1 of 1: NAD(+) synthase (EC 6.3.1.5). Genes: nadE (C8D97_11546, A0A316FAZ2), nadE (C8D97_10730, A0A316FMY5)
  deamido-NAD(+) + NH4(+) + ATP = AMP + diphosphate + NAD(+) + H(+) [RHEA:21188]

Not placed at a step:
Other members. Genes: C8D97_107206 (A0A316FNC9)
